GDP-L-fucose biosynthesis via de novo pathway in Achlya hypogyna

Class: Nucleotide-sugar biosynthesis. Proteins placed by automatic annotation (unreviewed entries).

Other members. Genes: ACHHYP_15231 (A0A1V9YBF5)
